Pathway: Sphingolipid metabolism - Kitasatospora camelliae
KEGG pathway kcm00600
Organism: Kitasatospora camelliae (Prokaryotes > Bacteria > Actinomycetota > Kitasatospora)
Genes are placed on KEGG's reference pathway by orthology. The organism may not use every step.
Only part of this genome's gene assignments is listed here.
Class: Metabolism > Lipid metabolism

## Reactions
- Gangliotriaosylceramide-II3 sulfate => Lactosylceramide sulfate. Gangliotriaosylceramide-II3 sulfate + H2O <=> Lactosylceramide sulfate + N-Acetyl-D-galactosamine (R12963, EC 3.2.1.52). Catalysed by hexosaminidase: ABWK59_13370, ABWK59_33935.
- Globoside => alpha-D-Galactosyl-(1->4)-beta-D-galactosyl-(1->4)-beta-D-glucosyl-(1<->1)-ceramide. alpha-D-Galactosyl-(1->4)-beta-D-galactosyl-(1->4)-beta-D-glucosyl-(1<->1)-ceramide + N-Acetyl-D-galactosamine <=> Globoside + H2O (R04184, EC 3.2.1.52). Catalysed by hexosaminidase: ABWK59_13370, ABWK59_33935.
- N-Acetyl-D-galactosaminyl-(N-acetylneuraminyl)-D-galactosyl-D-glucosylceramide => GM3. N-Acetyl-D-galactosaminyl-(N-acetylneuraminyl)-D-galactosyl-D-glucosylceramide + H2O <=> GM3 + N-Acetyl-D-galactosamine (R04586, EC 3.2.1.52). Catalysed by hexosaminidase: ABWK59_13370, ABWK59_33935.
- GA2 => Lactosylceramide. GA2 + H2O <=> Lactosylceramide + N-Acetyl-D-galactosamine (R03492, EC 3.2.1.52). Catalysed by hexosaminidase: ABWK59_13370, ABWK59_33935.
